Solute transport > primary active transport > P-type ATPase superfamily > P2 family > P2B-type calcium cation-transporting ATPase (ACA)
Lactuca sativa, MapMan bin assignment (PLAZA 5.0)

Identifier: 24.1.2.2.2
Parent bin: Solute transport > primary active transport > P-type ATPase superfamily > P2 family

Genes assigned to this bin (13):
- Lsat_1_v5_gn_8_82040
- Lsat_1_v5_gn_9_30940
- Lsat_1_v5_gn_4_160760
- Lsat_1_v5_gn_1_99900
- Lsat_1_v5_gn_4_88560
- Lsat_1_v5_gn_5_84040
- Lsat_1_v5_gn_3_86121
- Lsat_1_v5_gn_8_82100
- Lsat_1_v5_gn_9_7821
- Lsat_1_v5_gn_2_83261
- Lsat_1_v5_gn_5_185301
- Lsat_1_v5_gn_8_68280
- Lsat_1_v5_gn_4_131720
